One subsystem of EMBL GEMs Conchiformibius kuhniae DSM 17694, a genome-scale metabolic model of Conchiformibius kuhniae DSM 17694: 6 reactions and 7 genes.
The model file names no subsystems; reactions are grouped by the subsystem or pathway that their identifiers have in BiGG, VMH, KEGG or MetaCyc, so a group may be only a fragment of its pathway.

reaction | equation | compartment | EC | gene rule | PMID
Isocitrate lyase | Isocitrate => Glyoxylate + Succinate | cytosol | 4.1.3.1 | WP_027009973.1 | -
Malate synthase | Acetyl-CoA + Glyoxylate + H2O => CoA + H+ + L-Malate | cytosol | 2.3.3.9 | WP_027009972.1 | -
Malic enzyme (NADP) | L-Malate + NADP+ => CO2 + NADPH + Pyruvate | cytosol | 1.1.1.40 | WP_027008724.1 | -
Inorganic diphosphatase | H2O + Diphosphate => H+ + 2 Phosphate | cytosol | 3.6.1.1 | WP_027008663.1 or WP_027010179.1 or WP_027010226.1 | -
Inorganic triphosphatase | H2O + Inorganic triphosphate => H+ + Phosphate + Diphosphate | cytosol | 3.6.1.25 | WP_027010179.1 or WP_027010226.1 | -
Phosphoenolpyruvate carboxylase | CO2 + H2O + Phosphoenolpyruvate => H+ + Oxaloacetate + Phosphate | cytosol | 4.1.1.31 | WP_027010063.1 | -

Genes: WP_027009973.1, WP_027009972.1, WP_027008724.1, WP_027008663.1, WP_027010179.1, WP_027010226.1, WP_027010063.1

Subsystem: Anaplerotic Reactions